Organism: Aurantiacibacter aquimixticola. Proteins placed by automatic annotation (unreviewed entries).

Sub-pathway: L-homocysteine from S-adenosyl-L-homocysteine
Step 1 of 1: adenosylhomocysteinase (EC 3.13.2.1). Genes: ahcY (D6201_04075, A0A419RWK4)
  S-adenosyl-L-homocysteine + H2O = L-homocysteine + adenosine [RHEA:21708]

Pathway: L-homocysteine biosynthesis (amino-acid biosynthesis) in Aurantiacibacter aquimixticola.
